Organism: Pseudomonas saudiphocaensis. Proteins placed by automatic annotation (unreviewed entries).

Sub-pathway: GDP-alpha-D-mannose from alpha-D-mannose 1-phosphate (GTP route)
Step 1 of 1: mannose-1-phosphate guanylyltransferase (EC 2.7.7.13); mannose-6-phosphate isomerase (EC 5.3.1.8). Genes: algA (BN1079_03255, A0A078M1H7)
  alpha-D-mannose 1-phosphate + GTP + H(+) = GDP-alpha-D-mannose + diphosphate [RHEA:15229]
  D-mannose 6-phosphate = D-fructose 6-phosphate [RHEA:12356]

Pathway: GDP-alpha-D-mannose biosynthesis (nucleotide-sugar biosynthesis) in Pseudomonas saudiphocaensis.
